RAI1
Organism: Homo sapiens

Predicted complexes listed under this subunit:
- PHF14, RAI1 [hu.MAP]
- PHF14, RAI1, TCF20 [hu.MAP]
- RAI1, TREM1, TCF20 [hu.MAP3]
- PHF14, FKBP9, RAI1, TCF20 [hu.MAP2]
- UBFD1, PHF14, FKBP9, RAI1, RAVER1, TCF20 [hu.MAP2]